# Folate biosynthesis - Wielerella bovis
KEGG pathway wbo00790
Organism: Wielerella bovis (Prokaryotes > Bacteria > Betaproteobacteria > Wielerella)
Projected from a reference pathway through KEGG orthologs, so not all of it need apply to this organism.
Class: Metabolism > Metabolism of cofactors and vitamins

Tetrahydrofolate biosynthesis, GTP => THF (module M00126, complete in this genome)
(1) GTP => Formamidopyrimidine nucleoside triphosphate. GTP + H2O <=> Formamidopyrimidine nucleoside triphosphate (R00428, EC 3.5.4.16). Catalysed by GTP cyclohydrolase IB: folE2 (MIS45_02090).
(2) Formamidopyrimidine nucleoside triphosphate => 2,5-Diaminopyrimidine nucleoside triphosphate. Formamidopyrimidine nucleoside triphosphate + H2O <=> 2,5-Diaminopyrimidine nucleoside triphosphate + Formate (R05046, EC 3.5.4.16). Catalysed by GTP cyclohydrolase IB: folE2.
(3) 2,5-Diaminopyrimidine nucleoside triphosphate <=> 2,5-Diamino-6-(5'-triphosphoryl-3',4'-trihydroxy-2'-oxopentyl)-amino-4-oxopyrimidine (R05048, EC 3.5.4.16). Catalysed by GTP cyclohydrolase IB: folE2.
(4) 2,5-Diamino-6-(5'-triphosphoryl-3',4'-trihydroxy-2'-oxopentyl)-amino-4-oxopyrimidine => 7,8-Dihydroneopterin 3'-triphosphate. 7,8-Dihydroneopterin 3'-triphosphate + H2O <=> 2,5-Diamino-6-(5'-triphosphoryl-3',4'-trihydroxy-2'-oxopentyl)-amino-4-oxopyrimidine (R04639, EC 3.5.4.16). Catalysed by GTP cyclohydrolase IB: folE2.
(5) 7,8-Dihydroneopterin 3'-triphosphate => Dihydroneopterin phosphate. 7,8-Dihydroneopterin 3'-triphosphate + H2O <=> Dihydroneopterin phosphate + Diphosphate (R04638, EC 3.6.1.67). Catalysed by dihydroneopterin triphosphate diphosphatase: nudB (MIS45_07000).
(6) Dihydroneopterin phosphate => 7,8-Dihydroneopterin. Reaction R04621. No gene is listed for this step.
(7) 7,8-Dihydroneopterin => 6-(Hydroxymethyl)-7,8-dihydropterin. 7,8-Dihydroneopterin <=> Glycolaldehyde + 6-(Hydroxymethyl)-7,8-dihydropterin (R03504, EC 4.1.2.25). Catalysed by 7,8-dihydroneopterin aldolase/epimerase/oxygenase: folB (MIS45_03255).
(8) 6-(Hydroxymethyl)-7,8-dihydropterin => 6-Hydroxymethyl-7,8-dihydropterin diphosphate. ATP + 6-(Hydroxymethyl)-7,8-dihydropterin <=> AMP + 6-Hydroxymethyl-7,8-dihydropterin diphosphate (R03503, EC 2.7.6.3). Catalysed by 2-amino-4-hydroxy-6-hydroxymethyldihydropteridine diphosphokinase: folK (MIS45_02990).
(9) From the product of step 7: 6-(Hydroxymethyl)-7,8-dihydropterin => Dihydropteroate. 6-(Hydroxymethyl)-7,8-dihydropterin + 4-Aminobenzoate <=> Dihydropteroate + H2O (R03066, EC 2.5.1.15). Catalysed by dihydropteroate synthase: folP (MIS45_06175).
(10) From the product of step 8: 6-Hydroxymethyl-7,8-dihydropterin diphosphate => Dihydropteroate. 6-Hydroxymethyl-7,8-dihydropterin diphosphate + 4-Aminobenzoate <=> Diphosphate + Dihydropteroate (R03067, EC 2.5.1.15). Catalysed by dihydropteroate synthase: folP.
(11) Dihydropteroate => Dihydrofolate. ATP + Dihydropteroate + L-Glutamate <=> ADP + Orthophosphate + Dihydrofolate (R02237, EC 6.3.2.12, 6.3.2.17). Catalysed by dihydrofolate synthase / folylpolyglutamate synthase: folC (MIS45_04455).
(12) Dihydrofolate <=> Tetrahydrofolate. Tetrahydrofolate + NAD+ <=> Dihydrofolate + NADH + H+ (R00936, EC 1.5.1.3). Catalysed by dihydrofolate reductase: MIS45_07090. Alternatively: Tetrahydrofolate + NADP+ <=> Dihydrofolate + NADPH + H+ (R00939, EC 1.5.1.3). Catalysed by dihydrofolate reductase: MIS45_07090.

PreQ1 biosynthesis, GTP => 7-Aminomethyl-7-deazaguanine (module M00988, partly present)
(1) GTP => Formamidopyrimidine nucleoside triphosphate. Reaction R00428 (folE2), as in step 1 of module M00126.
(2) Formamidopyrimidine nucleoside triphosphate => 2,5-Diaminopyrimidine nucleoside triphosphate. Reaction R05046 (folE2), as in step 2 of module M00126.
(3) 2,5-Diaminopyrimidine nucleoside triphosphate => 2,5-Diamino-6-(5'-triphosphoryl-3',4'-trihydroxy-2'-oxopentyl)-amino-4-oxopyrimidine. Reaction R05048 (folE2), as in step 3 of module M00126.
(4) 2,5-Diamino-6-(5'-triphosphoryl-3',4'-trihydroxy-2'-oxopentyl)-amino-4-oxopyrimidine => 7,8-Dihydroneopterin 3'-triphosphate. Reaction R04639 (folE2), as in step 4 of module M00126.
(5) 7,8-Dihydroneopterin 3'-triphosphate => 6-Carboxy-5,6,7,8-tetrahydropterin. Reaction R09959. No gene is listed for this step.
(6) 6-Carboxy-5,6,7,8-tetrahydropterin => 7-Carboxy-7-carbaguanine. Reaction R10002. No gene is listed for this step.
(7) 7-Carboxy-7-carbaguanine => 7-Cyano-7-carbaguanine. 2 ATP + Ammonia + 7-Carboxy-7-carbaguanine <=> 2 AMP + 2 Diphosphate + 7-Cyano-7-carbaguanine (R09978, EC 6.3.4.20). Catalysed by 7-cyano-7-deazaguanine synthase: queC (MIS45_09780).
(8) 7-Cyano-7-carbaguanine => 7-Aminomethyl-7-carbaguanine. 7-Aminomethyl-7-carbaguanine + 2 NADP+ <=> 7-Cyano-7-carbaguanine + 2 NADPH + 2 H+ (R07605, EC 1.7.1.13). Catalysed by 7-cyano-7-deazaguanine reductase: queF (MIS45_10850).

Further reactions
GTP => 2,5-Diamino-6-(5-phospho-D-ribosylamino)pyrimidin-4(3H)-one. GTP + 4 H2O <=> Formate + 2,5-Diamino-6-(5-phospho-D-ribosylamino)pyrimidin-4(3H)-one + 2 Orthophosphate (R00425, EC 3.5.4.25). Catalysed by GTP cyclohydrolase II: ribA (MIS45_02540); 3,4-dihydroxy 2-butanone 4-phosphate synthase / GTP cyclohydrolase II: ribB (MIS45_05945).
7,8-Dihydroneopterin => 7,8-Dihydroxanthopterin. 7,8-Dihydroneopterin + Oxygen <=> 7,8-Dihydroxanthopterin + Formate + Glycolaldehyde (R11037, EC 1.13.11.81). Catalysed by 7,8-dihydroneopterin aldolase/epimerase/oxygenase: folB.
7,8-Dihydroneopterin <=> 7,8-Dihydromonapterin (R11073, EC 5.1.99.8). Catalysed by 7,8-dihydroneopterin aldolase/epimerase/oxygenase: folB.
Dihydrofolate <=> Folate. Dihydrofolate + NAD+ <=> Folate + NADH + H+ (R02235, EC 1.5.1.3). Catalysed by dihydrofolate reductase: MIS45_07090.
Folate => Tetrahydrofolate. Tetrahydrofolate + 2 NAD+ <=> Folate + 2 NADH + 2 H+ (R00937, EC 1.5.1.3). Catalysed by dihydrofolate reductase: MIS45_07090.
Tetrahydrofolate <=> THF-L-glutamate. ATP + Tetrahydrofolate + L-Glutamate <=> ADP + Orthophosphate + THF-L-glutamate (R00942, EC 6.3.2.17). Catalysed by dihydrofolate synthase / folylpolyglutamate synthase: folC.
Folate => Tetrahydrofolate. Tetrahydrofolate + 2 NADP+ <=> Folate + 2 NADPH + 2 H+ (R00940, EC 1.5.1.3). Catalysed by dihydrofolate reductase: MIS45_07090.
Dihydrofolate <=> Folate. Dihydrofolate + NADP+ <=> Folate + NADPH + H+ (R02236, EC 1.5.1.3). Catalysed by dihydrofolate reductase: MIS45_07090.
7,8-Dihydrobiopterin => Tetrahydrobiopterin. Tetrahydrobiopterin + NADP+ <=> 7,8-Dihydrobiopterin + NADPH + H+ (R11765, EC 1.5.1.3). Catalysed by dihydrofolate reductase: MIS45_07090.
Chorismate => 4-Amino-4-deoxychorismate. Chorismate + L-Glutamine <=> 4-Amino-4-deoxychorismate + L-Glutamate (R01716, EC 2.6.1.85). Catalysed by para-aminobenzoate synthetase / 4-amino-4-deoxychorismate lyase: MIS45_10100.
4-Amino-4-deoxychorismate => 4-Aminobenzoate. 4-Amino-4-deoxychorismate <=> 4-Aminobenzoate + Pyruvate (R05553, EC 4.1.3.38). Catalysed by para-aminobenzoate synthetase / 4-amino-4-deoxychorismate lyase: MIS45_10100.
THF-polyglutamate <=> THF-polyglutamate. ATP + THF-polyglutamate(n) + L-Glutamate <=> ADP + Orthophosphate + THF-polyglutamate(n+1) (R04241, EC 6.3.2.17). Catalysed by dihydrofolate synthase / folylpolyglutamate synthase: folC.

Modules complete in this genome
Tetrahydrofolate biosynthesis, GTP => THF (M00126)
